A KEGG organism pathway
Organism: Zobellella sp. DQSA1 (Prokaryotes > Bacteria > other Gammaproteobacteria > Zobellella)
The steps and any description are KEGG's general ones. This genome's genes are matched to them by orthology.
Only part of this genome's gene assignments is listed here.

[Reaction sequence 1 (genes listed for only part of it)]
1) D-Erythrose 4-phosphate <=> 4-Phospho-D-erythronate. D-Erythrose 4-phosphate + NAD+ + H2O <=> 4-Phospho-D-erythronate + NADH + H+ (R01825, EC 1.2.1.72). Catalysed by D-erythrose 4-phosphate dehydrogenase: epd (ACEVBK_13070).
2) 4-Phospho-D-erythronate <=> 2-Oxo-3-hydroxy-4-phosphobutanoate. Reaction R04210.
3) 2-Oxo-3-hydroxy-4-phosphobutanoate <=> O-Phospho-4-hydroxy-L-threonine. O-Phospho-4-hydroxy-L-threonine + 2-Oxoglutarate <=> 2-Oxo-3-hydroxy-4-phosphobutanoate + L-Glutamate (R05085, EC 2.6.1.52). Catalysed by phosphoserine aminotransferase: serC (ACEVBK_07765).
4) O-Phospho-4-hydroxy-L-threonine => 2-Amino-3-oxo-4-phosphonooxybutyrate. O-Phospho-4-hydroxy-L-threonine + NAD+ <=> 2-Amino-3-oxo-4-phosphonooxybutyrate + NADH + H+ (R05681, EC 1.1.1.262). Catalysed by 4-hydroxythreonine-4-phosphate dehydrogenase: pdxA (ACEVBK_15565).
5) 2-Amino-3-oxo-4-phosphonooxybutyrate => 3-Amino-2-oxopropyl phosphate. 2-Amino-3-oxo-4-phosphonooxybutyrate <=> 3-Amino-2-oxopropyl phosphate + CO2 (R07406, EC 1.1.1.262). Catalysed by 4-hydroxythreonine-4-phosphate dehydrogenase: pdxA.
6) 3-Amino-2-oxopropyl phosphate => Pyridoxine phosphate. 3-Amino-2-oxopropyl phosphate + 1-Deoxy-D-xylulose 5-phosphate <=> Pyridoxine phosphate + Orthophosphate + 2 H2O (R05838, EC 2.6.99.2). Catalysed by pyridoxine 5-phosphate synthase: pdxJ (ACEVBK_02425).
7) Pyridoxine phosphate => Pyridoxal phosphate. Pyridoxine phosphate + Oxygen <=> Hydrogen peroxide + Pyridoxal phosphate (R00278, EC 1.4.3.5). Catalysed by pyridoxamine 5'-phosphate oxidase: pdxH (ACEVBK_13725).

[Further reactions]
  O-Phospho-4-hydroxy-L-threonine => 4-Hydroxy-L-threonine. O-Phospho-4-hydroxy-L-threonine + H2O <=> 4-Hydroxy-L-threonine + Orthophosphate (R05086, EC 4.2.3.1). Catalysed by threonine synthase: thrC (ACEVBK_13525).
  Pyridoxine <=> Pyridoxal. Pyridoxine + Oxygen <=> Pyridoxal + Hydrogen peroxide (R01711, EC 1.4.3.5). Catalysed by pyridoxamine 5'-phosphate oxidase: pdxH.
  Pyridoxamine phosphate => Pyridoxal phosphate. Pyridoxamine phosphate + H2O + Oxygen <=> Pyridoxal phosphate + Ammonia + Hydrogen peroxide (R00277, EC 1.4.3.5). Catalysed by pyridoxamine 5'-phosphate oxidase: pdxH.
  Pyridoxamine <=> Pyridoxal. Pyridoxamine + H2O + Oxygen <=> Pyridoxal + Ammonia + Hydrogen peroxide (R01710, EC 1.4.3.5). Catalysed by pyridoxamine 5'-phosphate oxidase: pdxH.

Name of this pathway: Vitamin B6 metabolism - Zobellella sp. DQSA1
KEGG pathway zob00750
Class: Metabolism > Metabolism of cofactors and vitamins

[Modules complete in this genome]
  Pyridoxal phosphate biosynthesis, erythrose-4P => pyridoxal-P (M00124)
